A KEGG organism pathway
Organism: Sutcliffiella cohnii (Prokaryotes > Bacteria > Bacilli > Sutcliffiella)
The steps and any description are KEGG's general ones. This genome's genes are matched to them by orthology.
Only part of this genome's gene assignments is listed here.

Interactions and regulation (reference wiring, genes placed by orthology)
- Cobamide coenzyme activates BC6307_14545 [MUT].

Genes
- BC6307_14545: hypothetical protein [K01847; EC 5.4.99.2]

Name of this pathway: Cobalamin transport and metabolism - Sutcliffiella cohnii
KEGG pathway bcoh04980
Class: Organismal Systems > Digestive system
